Organism: Xianfuyuplasma coldseepsis zrk13, genome GCF_014023125.1 (Mycoplasmota); 33 of 67 orthologous groups of one pathway present.

- DusA, tRNA-dihydrouridine synthase (COG0042; EC 1.3.1.91): G4Z02_RS03800 (WP_258878536.1, 327 aa)
  (1) 5,6-dihydrouridine(20) in tRNA + NADP(+) = uridine(20) in tRNA + NADPH + H(+). (2) 5,6-dihydrouridine(20) in tRNA + NAD(+) = uridine(20) in tRNA + NADH + H(+)
- MiaA, tRNA A37 N6-isopentenylltransferase MiaA (COG0324; EC 2.5.1.75): G4Z02_RS07820 (WP_258877456.1, 298 aa)
  adenosine(37) in tRNA + dimethylallyl diphosphate = N(6)-dimethylallyladenosine(37) in tRNA + diphosphate
- MiaB, tRNA A37 methylthiotransferase MiaB (COG0621; EC 2.8.4.3): G4Z02_RS07775 (WP_258877447.1, 482 aa), G4Z02_RS09200 (WP_258877726.1, 431 aa)
  N(6)-dimethylallyladenosine(37) in tRNA + (sulfur carrier)-SH + AH2 + 2 S-adenosyl-L-methionine = 2-methylsulfanyl-N(6)-dimethylallyladenosine(37) in tRNA + (sulfur carrier)-H + 5'-deoxyadenosine + L-methionine + A + S-adenosyl-L-homocysteine + 2 H(+)
- TsaB, tRNA A37 threonylcarbamoyladenosine modification protein TsaB (COG1214): G4Z02_RS03725 (WP_258878521.1, 203 aa)
- TsaC, tRNA A37 threonylcarbamoyladenosine synthetase subunit TsaC/SUA5/YrdC (COG0009; EC 2.7.7.87): G4Z02_RS06845 (WP_258877267.1, 346 aa)
  L-threonine + hydrogencarbonate + ATP = L-threonylcarbamoyladenylate + diphosphate + H2O
- TsaD, tRNA A37 threonylcarbamoyltransferase TsaD (COG0533; EC 2.3.1.234): G4Z02_RS03680 (WP_258878512.1, 330 aa)
  L-threonylcarbamoyladenylate + adenosine(37) in tRNA = N(6)-L-threonylcarbamoyladenosine(37) in tRNA + AMP + H(+)
- TsaE, tRNA A37 threonylcarbamoyladenosine biosynthesis protein TsaE (COG0802): G4Z02_RS03730 (WP_258878522.1, 149 aa)
- TcdA, tRNA A37 threonylcarbamoyladenosine dehydratase (COG1179): G4Z02_RS09040 (WP_258877696.1, 232 aa)
- TrmB, tRNA G46 N7-methylase TrmB (COG0220; EC 2.1.1.33): G4Z02_RS07220 (WP_258877340.1, 217 aa)
  guanosine(46) in tRNA + S-adenosyl-L-methionine = N(7)-methylguanosine(46) in tRNA + S-adenosyl-L-homocysteine
- TrmD, tRNA G37 N-methylase TrmD (COG0336; EC 2.1.1.228): G4Z02_RS07175 (WP_258877331.1, 233 aa)
  guanosine(37) in tRNA + S-adenosyl-L-methionine = N(1)-methylguanosine(37) in tRNA + S-adenosyl-L-homocysteine + H(+)
- MnmA, tRNA U34 2-thiouridine synthase MnmA/TrmU, contains the PP-loop ATPase domain (COG0482; EC 2.8.1.13): G4Z02_RS08105 (WP_258877512.1, 377 aa)
  S-sulfanyl-L-cysteinyl-[protein] + uridine(34) in tRNA + AH2 + ATP = 2-thiouridine(34) in tRNA + L-cysteinyl-[protein] + A + AMP + diphosphate + H(+)
- MnmE, tRNA U34 5-carboxymethylaminomethyl modifying GTPase MnmE/TrmE (COG0486): G4Z02_RS04095 (WP_258878594.1, 449 aa)
- MnmG, tRNA U34 5-carboxymethylaminomethyl modifying enzyme MnmG/GidA (COG0445): G4Z02_RS04425 (WP_258878657.1, 620 aa)
- PcnB, tRNA nucleotidyltransferase/poly(A) polymerase (COG0617; EC 2.7.7.72): G4Z02_RS01415 (WP_258878070.1, 394 aa)
  a tRNA precursor + 2 CTP + ATP = a tRNA with a 3' CCA end + 3 diphosphate
- QueA, S-adenosylmethionine:tRNA-ribosyltransferase-isomerase (queuine synthetase) (COG0809; EC 2.4.99.17): G4Z02_RS08860 (WP_258877661.1, 344 aa)
  7-aminomethyl-7-carbaguanosine(34) in tRNA + S-adenosyl-L-methionine = epoxyqueuosine(34) in tRNA + adenine + L-methionine + 2 H(+)
- QueG, Epoxyqueuosine reductase QueG (queuosine biosynthesis) (COG1600; EC 1.17.99.6): G4Z02_RS01550 (WP_258878097.1, 366 aa), G4Z02_RS08055 (WP_258877502.1, 317 aa)
  epoxyqueuosine(34) in tRNA + AH2 = queuosine(34) in tRNA + A + H2O
- SpoU, tRNA G18 (ribose-2'-O)-methylase SpoU (COG0566; EC 2.1.1.34): G4Z02_RS00955 (WP_258877980.1, 237 aa), G4Z02_RS06145 (WP_258877141.1, 236 aa)
  guanosine(18) in tRNA + S-adenosyl-L-methionine = 2'-O-methylguanosine(18) in tRNA + S-adenosyl-L-homocysteine + H(+)
- TadA, tRNA(Arg) A34 adenosine deaminase TadA (COG0590; EC 3.5.4.33): G4Z02_RS01100 (WP_258878008.1, 154 aa), G4Z02_RS04395 (WP_309544604.1, 149 aa)
  adenosine(34) in tRNA + H2O + H(+) = inosine(34) in tRNA + NH4(+)
- RluF, tRNA(Tyr)-35 pseudouridylate synthase RluF (COG1187): G4Z02_RS05980 (WP_258877111.1, 238 aa), G4Z02_RS07115 (WP_258877320.1, 224 aa), G4Z02_RS07885 (WP_258877469.1, 238 aa)
- Tgt, Queuine/archaeosine tRNA-ribosyltransferase (COG0343; EC 2.4.2.29): G4Z02_RS08825 (WP_258877654.1, 370 aa)
  7-aminomethyl-7-carbaguanine + guanosine(34) in tRNA = 7-aminomethyl-7-carbaguanosine(34) in tRNA + guanine
- TilS, tRNA(Ile)-lysidine synthase TilS/MesJ or tRNA-C32 2-thiocytidine synthase TtcA (COG0037; EC 6.3.4.19;EC 2.8.1.-): G4Z02_RS04090 (WP_258878593.1, 268 aa), G4Z02_RS04285 (WP_258878630.1, 435 aa)
  cytidine(34) in tRNA(Ile2) + L-lysine + ATP = lysidine(34) in tRNA(Ile2) + AMP + diphosphate + H(+)
- TmcAL, tRNA(Met) C34-N4-acetylcytidine synthase TmcAL (COG1323; EC 6.3.4.-): G4Z02_RS07500 (WP_258877394.1, 380 aa)
- TrmA, tRNA/tmRNA/rRNA uracil-C5-methylase, TrmA/RlmC/RlmD family (COG2265; EC 2.1.1.35;EC 2.1.1.189;EC 2.1.1.190): G4Z02_RS02875 (WP_258878360.1, 454 aa), G4Z02_RS02890 (WP_258878363.1, 451 aa)
  uridine(54) in tRNA + S-adenosyl-L-methionine = 5-methyluridine(54) in tRNA + S-adenosyl-L-homocysteine + H(+); uridine(747) in 23S rRNA + S-adenosyl-L-methionine = 5-methyluridine(747) in 23S rRNA + S-adenosyl-L-homocysteine + H(+); uridine(1939) in 23S rRNA + S-adenosyl-L-methionine = 5-methyluridine(1939) in 23S rRNA + S-adenosyl-L-homocysteine + H(+)
- TrmFO, Folate-dependent tRNA-U54 methylase TrmFO/GidA (COG1206; EC 2.1.1.74): G4Z02_RS02840 (WP_258878353.1, 433 aa)
  (1) uridine(54) in tRNA + (6R)-5,10-methylene-5,6,7,8-tetrahydrofolate + NADH + H(+) = 5-methyluridine(54) in tRNA + (6S)-5,6,7,8-tetrahydrofolate + NAD(+). (2) uridine(54) in tRNA + (6R)-5,10-methylene-5,6,7,8-tetrahydrofolate + NADPH + H(+) = 5-methyluridine(54) in tRNA + (6S)-5,6,7,8-tetrahydrofolate + NADP(+)
- CmoM, tRNA-U34 5-carboxymethoxyuridine methylase CmoM (COG2227; EC:2.1.1.-): G4Z02_RS00150 (WP_258877827.1, 179 aa), G4Z02_RS01590 (WP_258878105.1, 221 aa), G4Z02_RS03340 (WP_258878449.1, 183 aa), G4Z02_RS05135 (WP_258876931.1, 261 aa), G4Z02_RS07685 (WP_258877429.1, 222 aa)
- TapT, tRNA-U47 aminocarboxypropyltransferase TapT (COG1187; EC:2.5.1.25): G4Z02_RS05980 (WP_258877111.1, 238 aa), G4Z02_RS07115 (WP_258877320.1, 224 aa), G4Z02_RS07885 (WP_258877469.1, 238 aa)
  a uridine in tRNA + S-adenosyl-L-methionine = a 3-[(3S)-3-amino-3-carboxypropyl]uridine in tRNA + S-methyl-5'-thioadenosine + H(+)
- TrmK, tRNA-A22 N1-methylase (COG2384; EC 2.1.1.217): G4Z02_RS09145 (WP_258877716.1, 220 aa)
  adenosine(22) in tRNA + S-adenosyl-L-methionine = N(1)-methyladenosine(22) in tRNA + S-adenosyl-L-homocysteine + H(+)
- TrmL, tRNA(Leu) C34 or U34 (ribose-2'-O)-methylase TrmL, contains SPOUT domain (COG0219; EC 2.1.1.207): G4Z02_RS08060 (WP_258877503.1, 169 aa)
  (1) cytidine(34) in tRNA + S-adenosyl-L-methionine = 2'-O-methylcytidine(34) in tRNA + S-adenosyl-L-homocysteine + H(+). (2) 5-carboxymethylaminomethyluridine(34) in tRNA(Leu) + S-adenosyl-L-methionine = 5-carboxymethylaminomethyl-2'-O-methyluridine(34) in tRNA(Leu) + S-adenosyl-L-homocysteine + H(+)
- TrmN6, tRNA1(Val) A37 N6-methylase TrmN6 (COG4123; EC 2.1.1.223): G4Z02_RS05530 (WP_258877012.1, 243 aa)
  adenosine(37) in tRNA1(Val) + S-adenosyl-L-methionine = N(6)-methyladenosine(37) in tRNA1(Val) + S-adenosyl-L-homocysteine + H(+)
- TrmR, tRNA 5-hydroxyU34 O-methylase TrmR/YrrM (COG4122; EC 2.1.1.-): G4Z02_RS07625 (WP_258877417.1, 208 aa)
- Trm14, tRNA-G6 N2-methylase Trm14 (COG0116; EC 2.1.1.256): G4Z02_RS02150 (WP_258878219.1, 377 aa)
  guanosine(6) in tRNA + S-adenosyl-L-methionine = N(2)-methylguanosine(6) in tRNA + S-adenosyl-L-homocysteine + H(+)
- TruA, tRNA-U38,U39,U40 pseudouridine synthase TruA (COG0101; EC 5.4.99.12): G4Z02_RS05445 (WP_258876994.1, 338 aa)
  uridine(38/39/40) in tRNA = pseudouridine(38/39/40) in tRNA
- TruB, tRNA-U55 pseudouridine synthase TruB (COG0130; EC 5.4.99.25): G4Z02_RS08945 (WP_258877677.1, 289 aa)
  uridine(55) in tRNA = pseudouridine(55) in tRNA
Not found in this genome: MiaE (COG4445), Bud32 (COG3642), Pcc1 (COG2892), Trm11 (COG1041), MnmC (COG4121), QueC (COG0603), QueD (COG0720), QueE (COG0602), QueFC (COG0780), CCA1 (COG1746), Cgi121 (COG1617), Gcd14 (COG2519), Pus10 (COG1258), SEN2 (COG1676), SelU (COG2603), Tan1 (COG1818), Thg1 (COG4021), TiaS (COG1571), TmcA (COG1444), Trl1 (COG5324), Trm4 (COG0144), Trm5 (COG2520), Trm7 (COG0293), TrmJ (COG0565), Dcm (COG0270), CmoB (COG0500), TrmO (COG1720), TrmY (COG1901), Trm1 (COG1867), Trm10 (COG2419), TruD (COG0585), Tyw1 (COG0731), Tyw3 (COG1590),  (COG2117)

Pathway or system: tRNA modification.
